Organism: Cellulomonas terrae. Proteins placed by automatic annotation (unreviewed entries).

Sub-pathway: 5-aminolevulinate from L-glutamyl-tRNA(Glu)
Step 1 of 2: glutamyl-tRNA reductase (EC 1.2.1.70). Genes: hemA (CTE05_20720, A0A511JKS8)
  (S)-4-amino-5-oxopentanoate + tRNA(Glu) + NADP(+) = L-glutamyl-tRNA(Glu) + NADPH + H(+) [RHEA:12344]
Step 2 of 2: glutamate-1-semialdehyde 2,1-aminomutase (EC 5.4.3.8). Genes: hemL (CTE05_20660, A0A511JKV4)
  (S)-4-amino-5-oxopentanoate = 5-aminolevulinate [RHEA:14265]

Sub-pathway: coproporphyrinogen-III from 5-aminolevulinate
Step 1 of 4: porphobilinogen synthase (EC 4.2.1.24). Genes: CTE05_20670 (A0A511JKI8)
  2 5-aminolevulinate = porphobilinogen + 2 H2O + H(+) [RHEA:24064]

Not placed at a step:
Other members. Genes: hemE (CTE05_20710, A0A511JKQ4)

Pathway: protoporphyrin-IX biosynthesis (porphyrin-containing compound metabolism) in Cellulomonas terrae.
